N(7)-methylguanine-tRNA biosynthesis in Bifidobacterium cuniculi

Class: tRNA modification. Proteins placed by automatic annotation (unreviewed entries).

Member: tRNA (guanine(46)-N(7))-methyltransferase (EC 2.1.1.33). Genes: trmB (BCUN_1097, A0A087B2T1)
  guanosine(46) in tRNA + S-adenosyl-L-methionine = N(7)-methylguanosine(46) in tRNA + S-adenosyl-L-homocysteine [RHEA:42708]
